Citric Acid Cycle in Altererythrobacter namhicola JCM 16345
Subsystem of EMBL GEMs Altererythrobacter namhicola JCM 16345, a genome-scale metabolic model of Altererythrobacter namhicola JCM 16345. It holds 11 reactions and 10 genes.
The model file names no subsystems; reactions are grouped by the subsystem or pathway that their identifiers have in BiGG, VMH, KEGG or MetaCyc, so a group may be only a fragment of its pathway.

reaction | equation | compartment | EC | gene rule | PMID
Oxoglutarate dehydrogenase (dihydrolipoamide S-succinyltransferase) | CoA + S Succinyldihydrolipoamide -> Succinyl-CoA + Dihydrolipoamide | cytosol | 2.3.1.61 | WP_067787036.1 | -
Succinyl-CoA synthetase (ADP-forming) | ATP + CoA + Succinate <-> ADP + Phosphate + Succinyl-CoA | cytosol | 6.2.1.5 | WP_067785232.1 and WP_067787040.1 | -
Fumarase | Fumarate + H2O <-> L-Malate | cytosol | 4.2.1.2 | WP_083989153.1 | -
Malate dehydrogenase | L-Malate + NAD+ <-> H+ + NADH + Oxaloacetate | cytosol | 1.1.1.37 | WP_067787044.1 | -
Citrate synthase | Acetyl-CoA + H2O + Oxaloacetate -> Citrate + CoA + H+ | cytosol | 2.3.3.3 | WP_067787875.1 | -
Aconitase | Citrate <-> Isocitrate | cytosol | 4.2.1.3 | WP_067789485.1 | -
Aconitase (half-reaction B, Isocitrate hydro-lyase) | Cis-Aconitate + H2O <-> Isocitrate | cytosol | 4.2.1.3 | WP_067789485.1 | -
Isocitrate dehydrogenase (NADP) | Isocitrate + NADP+ <-> 2-Oxoglutarate + CO2 + NADPH | cytosol | 1.1.1.42 | WP_067787127.1 | -
Aconitase (half-reaction A, Citrate hydro-lyase) | Citrate <-> Cis-Aconitate + H2O | cytosol | 4.2.1.3 | WP_067789485.1 | -
Citrate lyase | Citrate -> Acetate + Oxaloacetate | cytosol | 4.1.3.6 | WP_067789323.1 | -
Succinate dehydrogenase | FADH2 + Fumarate -> FAD + Succinate | cytosol | 1.3.5.1 | WP_067787384.1 | -

Genes: WP_067789485.1, WP_067787036.1, WP_067789323.1, WP_067787875.1, WP_083989153.1, WP_067787127.1, WP_067787044.1, WP_067787384.1, WP_067785232.1, WP_067787040.1